Organism: Enterovibrio coralii. Proteins placed by automatic annotation (unreviewed entries).

Sub-pathway: isocitrate from oxaloacetate
Step 1 of 2: citrate synthase (unknown stereospecificity) (EC 2.3.3.16); citrate (Si)-synthase (EC 2.3.3.1). Genes: gltA (ATN88_01520, A0A135I7K7)
  oxaloacetate + acetyl-CoA + H2O = citrate + CoA + H(+) [RHEA:16845]
Step 1 of 2: citrate synthase (unknown stereospecificity) (EC 2.3.3.16); citrate (Si)-synthase (EC 2.3.3.1); 2-methylcitrate synthase (EC 2.3.3.5). Genes: ATN88_19475 (A0A135I6Q3)
  oxaloacetate + acetyl-CoA + H2O = citrate + CoA + H(+) [RHEA:16845]
  propanoyl-CoA + oxaloacetate + H2O = (2S,3S)-2-methylcitrate + CoA + H(+) [RHEA:23780]
Step 2 of 2: aconitate hydratase (EC 4.2.1.3); 2-methylisocitrate dehydratase (EC 4.2.1.99). Genes: ATN88_13850 (A0A135I3S6)
  citrate = D-threo-isocitrate [RHEA:10336]
  (2S,3R)-3-hydroxybutane-1,2,3-tricarboxylate = 2-methyl-cis-aconitate + H2O [RHEA:17941]

Sub-pathway: succinate from succinyl-CoA (ligase route)
Step 1 of 1: succinate--CoA ligase (ADP-forming) (EC 6.2.1.5); succinate--CoA ligase (GDP-forming) (EC 6.2.1.4). Genes: sucC (ATN88_01555, A0A135I7K6), sucD (ATN88_01560, A0A135I7L0)
  succinate + ATP + CoA = succinyl-CoA + ADP + phosphate [RHEA:17661]
  GTP + succinate + CoA = succinyl-CoA + GDP + phosphate [RHEA:22120]

Sub-pathway: fumarate from succinate (eukaryal route)
Step 1 of 1: succinate dehydrogenase (EC 1.3.5.1). Genes: sdhA (ATN88_01535, A0A135I7K2)
  a quinone + succinate = fumarate + a quinol [RHEA:40523]

Not placed at a step:
Other members. Genes: ATN88_17755 (A0A135I633), sdhD (ATN88_01530, A0A135I7K5)

Pathway: tricarboxylic acid cycle (carbohydrate metabolism) in Enterovibrio coralii.
